Protein export - Bacillus mojavensis
KEGG pathway bmoj03060
Organism: Bacillus mojavensis (Prokaryotes > Bacteria > Bacilli > Bacillus)
Derived from the reference map by orthology, which does not show that the pathway is active here.
Class: Genetic Information Processing > Folding, sorting and degradation

Genes:
  secY (HC660_01620): Preprotein translocase subunit SecY [K03076]
  secE (HC660_01260): Preprotein translocase subunit SecE [K03073]
  HC660_32500: Protein translocase membrane subunit SecG [K03075]
  secDF (HC660_25660): Protein-export membrane protein [K12257]
  yrbF (HC660_25710): Preprotein translocase subunit YrbF [K03210]
  oxaAB (HC660_22690): Inner membrane protein translocase component YidC, OxaA protein [K03217]
  oxaAA (HC660_40270): Inner membrane protein translocase component YidC, short form OxaI-like [K03217]
  secA (HC660_34140): Protein translocase subunit A [K03070; EC 7.4.2.8]
  ffh (HC660_16620): Signal recognition particle protein Ffh [K03106; EC 3.6.5.4]
  ftsY (HC660_16590): Signal recognition particle receptor protein FtsY [K03110]
  tatAD (HC660_02980): Twin-arginine translocation protein TatAd [K03116]
  tatAY (HC660_06450): Twin-arginine translocation protein TatA [K03116]
  tatAC (HC660_18240): Twin-arginine translocation protein TatAd [K03116]
  tatCD (HC660_02990): Twin-arginine translocation protein TatC [K03118]
  tatCY (HC660_06460): Twin-arginine translocation protein TatC [K03118]
  sipU (HC660_04440): Signal peptidase I [K03100; EC 3.4.21.89]
  sipV (HC660_11050): Signal peptidase I [K03100; EC 3.4.21.89]
  sipT (HC660_15070): Signal peptidase I [K03100; EC 3.4.21.89]
  sipS (HC660_22100): Signal peptidase I [K03100; EC 3.4.21.89]
  lspA (HC660_16100): Lipoprotein signal peptidase [K03101; EC 3.4.23.36]
  sipW (HC660_23430): Signal peptidase SipW, required for TasA secretion [K13280; EC 3.4.21.89]
